# Basal transcription factors - Spathaspora passalidarum
KEGG pathway spaa03022
Organism: Spathaspora passalidarum (Eukaryotes > Fungi > Ascomycetes > Pichiomycetes)
Projected from a reference pathway through KEGG orthologs, so not all of it need apply to this organism.
Class: Genetic Information Processing > Transcription

## Genes
* SPAPADRAFT_58617: hypothetical protein [K03122]
* SPAPADRAFT_142741: hypothetical protein [K03123]
* SPAPADRAFT_58062: hypothetical protein [K03124]
* SPAPADRAFT_59562: hypothetical protein [K03124]
* SPAPADRAFT_58486: hypothetical protein [K03120]
* SPAPADRAFT_146108: hypothetical protein [K23358; EC 2.3.1.48]
* SPAPADRAFT_157654: hypothetical protein [K03128]
* SPAPADRAFT_71151: hypothetical protein [K03132]
* SPAPADRAFT_149783: hypothetical protein [K14649]
* SPAPADRAFT_59730: hypothetical protein [K14650]
* SPAPADRAFT_59938: hypothetical protein [K03134]
* SPAPADRAFT_134515: hypothetical protein [K03130]
* SPAPADRAFT_62384: hypothetical protein [K03126]
* SPAPADRAFT_59700: hypothetical protein [K03126]
* SPAPADRAFT_62369: hypothetical protein [K03131]
* SPAPADRAFT_61303: hypothetical protein [K03133]
* SPAPADRAFT_60755: hypothetical protein [K03140]
* SPAPADRAFT_58817: hypothetical protein [K03135]
* SPAPADRAFT_63545: hypothetical protein [K03127]
* SPAPADRAFT_61691: hypothetical protein [K14651]
* SPAPADRAFT_62898: hypothetical protein [K03136]
* SPAPADRAFT_153024: hypothetical protein [K03137]
* SPAPADRAFT_58648: hypothetical protein [K03138]
* SPAPADRAFT_60912: hypothetical protein [K03139; EC 5.6.2.-]
* SPAPADRAFT_48618: hypothetical protein [K03141]
* SPAPADRAFT_60859: hypothetical protein [K03142]
* SPAPADRAFT_63205: hypothetical protein [K03143]
* SPAPADRAFT_135256: RNA polymerase II transcription factor B subunit 2 [K03144]
* SPAPADRAFT_149190: DNA repair helicase RAD25 [K10843; EC 5.6.2.4]
* SPAPADRAFT_158868: DNA helicase component of transcription factor b [K10844; EC 5.6.2.3]
* SPAPADRAFT_55858: RNA polymerase II transcription factor B subunit 5 [K10845]
* SPAPADRAFT_56779: hypothetical protein [K02202; EC 2.7.11.22, 2.7.11.23]
* SPAPADRAFT_55579: hypothetical protein [K10842]
* SPAPADRAFT_58028: hypothetical protein [K06634]
